Organism: Cryptosporangium phraense. Proteins placed by automatic annotation (unreviewed entries).

Sub-pathway: glycine from L-serine
Step 1 of 1: glycine hydroxymethyltransferase (EC 2.1.2.1). Genes: glyA (FL583_33770, A0A545AH95), glyA (FL583_14255, A0A545ATF0)
  (6R)-5,10-methylene-5,6,7,8-tetrahydrofolate + glycine + H2O = (6S)-5,6,7,8-tetrahydrofolate + L-serine [RHEA:15481]

Pathway: glycine biosynthesis (amino-acid biosynthesis) in Cryptosporangium phraense.
